2529381.3 (emmamglass/ProbioticsAndWomensHealth): Glucosinolate biosynthesis
Organism: Enterobacter wuhouensis
7 reactions and 3 genes.
The model file names no subsystems; reactions are grouped by the subsystem or pathway that their identifiers have in BiGG, VMH, KEGG or MetaCyc, so a group may be only a fragment of its pathway.
Gene identifiers with a prefix, such as enx:NI40_005625, appear to be sequence matches in KEGG and can belong to other species.

1. L-methionine:2-oxo-acid aminotransferase, EC 2.6.1.-, 2.6.1.88
   2-Oxo acid + L-Methionine <=> 4-methylthio 2-oxobutyrate + L-Amino acid  (cytosol)
   Genes: enx:NI40_005625 or ecls:LI67_014900

2. 2-(2'-methylthio)ethylmalate hydroxymutase, EC 5.4.4.-
   2-(2'-Methylthio)ethylmalate <=> 3-(2'-Methylthio)ethylmalate  (cytosol)
   Genes: enl:A3UG_03590

3. 2-(3'-methylthio)heptylmalate hydroxymutase, EC 5.4.4.-
   2-(7'-Methylthio)heptylmalate <=> 3-(7'-Methylthio)heptylmalate  (cytosol)
   Genes: enl:A3UG_03590

4. 2-(3'-methylthio)butylmalate hydroxymutase, EC 5.4.4.-
   2-(4'-Methylthio)butylmalate <=> 3-(4'-Methylthio)butylmalate  (cytosol)
   Genes: enl:A3UG_03590

5. 2-(3'-methylthio)pentylmalate hydroxymutase, EC 5.4.4.-
   2-(5'-Methylthio)pentylmalate <=> 3-(5'-Methylthio)pentylmalate  (cytosol)
   Genes: enl:A3UG_03590

6. 2-(3'-methylthio)hexylmalate hydroxymutase, EC 5.4.4.-
   2-(6'-Methylthio)hexylmalate <=> 3-(6'-Methylthio)hexylmalate  (cytosol)
   Genes: enl:A3UG_03590

7. 2-(3'-methylthio)propylmalate hydroxymutase, EC 5.4.4.-
   2-(3'-Methylthio)propylmalate <=> 3-(3'-Methylthio)propylmalate  (cytosol)
   Genes: enl:A3UG_03590